One subsystem of AGORA2 Treponema socranskii subsp paredis ATCC 35535, a genome-scale metabolic model of Treponema socranskii subsp paredis ATCC 35535, version 2.01: 5 reactions and 10 genes.

- D-Fructose 1-phosphate ⇌ Dihydroxyacetone phosphate + D-Glyceraldehyde in the cytosol. D-Fructose 1-Phosphate D-Glyceraldehyde-3-Phosphate-Lyase (EC 4.1.2.13), encoded by HMPREF1221_RS00760 or HMPREF1221_RS00270 or HMPREF1221_RS10390. Rhea 30854; KEGG R02568; MetaNetX MNXR99460.
- ATP + D-Fructose → ADP + D-Fructose 6-phosphate + H+ in the cytosol. Hexokinase (D-Fructose:ATP) (EC 2.7.1.1, 2.7.1.4), encoded by HMPREF1221_RS10190. KEGG R00867; MetaNetX MNXR100614.
- D-Mannose 6-phosphate ⇌ D-Fructose 6-phosphate in the cytosol. Mannose-6-Phosphate Isomerase (EC 5.3.1.8), encoded by HMPREF1221_RS03610 or HMPREF1221_RS10535. KEGG R01819; MetaNetX MNXR101382.
- GDP + H+ + D-Mannose 1-phosphate → GDP-alpha-D-mannose(2-) + phosphate in the cytosol. Mannose-1-Phosphate Guanylyltransferase (GDP) (EC 2.7.7.22), encoded by HMPREF1221_RS05190. Rhea 12908; KEGG R00883; MetaNetX MNXR101376.
- D-Mannose 1-phosphate ⇌ D-Mannose 6-phosphate in the cytosol. Phosphomannomutase (EC 5.4.2.8), encoded by HMPREF1221_RS06110 or HMPREF1221_RS01700 or HMPREF1221_RS07610. Rhea 11143; KEGG R01818; MetaNetX MNXR101729.

Genes: HMPREF1221_RS00760, HMPREF1221_RS00270, HMPREF1221_RS10390, HMPREF1221_RS10190, HMPREF1221_RS05190, HMPREF1221_RS03610, HMPREF1221_RS10535, HMPREF1221_RS06110, HMPREF1221_RS01700, HMPREF1221_RS07610

Subsystem: Fructose and mannose metabolism